Hexose metabolism in Xanthomonas populi

Class: Carbohydrate metabolism. Proteins placed by automatic annotation (unreviewed entries).

Member: aldose 1-epimerase (EC 5.1.3.3). Genes: XpopCFBP1817_16170 (A0A2S7EL77)
  alpha-D-glucose = beta-D-glucose [RHEA:10264]
